MapMan bin: Enzyme classification > EC_1 oxidoreductases > EC_1.13 oxidoreductase acting on single donor with incorporation of molecular oxygen (oxygenase)
Species: Vanilla planifolia
Database: MapMan bin assignment (PLAZA 5.0)
Identifier: 50.1.12
Parent bin: Enzyme classification > EC_1 oxidoreductases

Genes assigned to this bin (3):
- HPP92_024866
- HPP92_026728
- HPP92_016189
